# LOC106301740 targets

Organism: Brassica oleracea
Source: PlantRegMap

Genes with the motif in their promoter (519):
LOC106292365, LOC106292469, LOC106292604, LOC106292681, LOC106292732, LOC106292747, LOC106292775, LOC106292814, LOC106292898, LOC106292944, LOC106293078, LOC106293108, LOC106293421, LOC106293858, LOC106293891, LOC106293980, LOC106294529, LOC106294596, LOC106294707, LOC106294770, LOC106294797, LOC106294801, LOC106295090, LOC106295163, LOC106295170,
LOC106295201, LOC106295347, LOC106295354, LOC106295373, LOC106295427, LOC106295498, LOC106295526, LOC106295553, LOC106295560, LOC106295708, LOC106295720, LOC106295935, LOC106296093, LOC106296146, LOC106296151, LOC106296331, LOC106296404, LOC106296504, LOC106296622, LOC106296658, LOC106296693, LOC106296928, LOC106296983, LOC106297481, LOC106297712,
LOC106297771, LOC106297849, LOC106297867, LOC106298072, LOC106298179, LOC106298209, LOC106298370, LOC106298378, LOC106298408, LOC106298579, LOC106298631, LOC106298737, LOC106298993, LOC106299137, LOC106299438, LOC106299674, LOC106299908, LOC106299911, LOC106300011, LOC106300044, LOC106300150, LOC106300337, LOC106300384, LOC106300559, LOC106300594,
LOC106300613, LOC106300663, LOC106300929, LOC106300991, LOC106301047, LOC106301089, LOC106301141, LOC106301297, LOC106301355, LOC106301362, LOC106301431, LOC106301451, LOC106301588, LOC106301632, LOC106301636, LOC106301756, LOC106301757, LOC106301827, LOC106301832, LOC106301907, LOC106301989, LOC106302090, LOC106302424, LOC106302755, LOC106303333,
LOC106303472, LOC106303506, LOC106303512, LOC106303602, LOC106303671, LOC106303754, LOC106304151, LOC106304317, LOC106304446, LOC106304493, LOC106304618, LOC106304721, LOC106304989, LOC106305574, LOC106305645, LOC106305697, LOC106305707, LOC106305719, LOC106305901, LOC106305902, LOC106306081, LOC106306099, LOC106306128, LOC106306135, LOC106306166,
LOC106306460, LOC106306581, LOC106306627, LOC106306643, LOC106306752, LOC106306790, LOC106306880, LOC106306939, LOC106307037, LOC106307178, LOC106307318, LOC106307335, LOC106307382, LOC106307398, LOC106307467, LOC106307476, LOC106307685, LOC106307702, LOC106307864, LOC106308027, LOC106308236, LOC106308283, LOC106308308, LOC106308471, LOC106308691,
LOC106308867, LOC106308892, LOC106309079, LOC106309214, LOC106309337, LOC106309409, LOC106309492, LOC106309515, LOC106309556, LOC106309646, LOC106309659, LOC106309689, LOC106309731, LOC106309830, LOC106309841, LOC106309905, LOC106310039, LOC106310148, LOC106310242, LOC106310275, LOC106310375, LOC106310404, LOC106310913, LOC106310919, LOC106310959,
LOC106310976, LOC106311006, LOC106311141, LOC106311398, LOC106311696, LOC106311809, LOC106311918, LOC106312019, LOC106312217, LOC106312258, LOC106312439, LOC106312610, LOC106312659, LOC106313030, LOC106313170, LOC106313392, LOC106313428, LOC106313508, LOC106313826, LOC106313883, LOC106313891, LOC106314037, LOC106314649, LOC106314866, LOC106315095,
LOC106315192, LOC106315315, LOC106315445, LOC106315538, LOC106315614, LOC106315702, LOC106315753, LOC106315864, LOC106315918, LOC106316137, LOC106316160, LOC106316259, LOC106316642, LOC106316740, LOC106316741, LOC106316858, LOC106317232, LOC106317412, LOC106317519, LOC106317562, LOC106317670, LOC106317750, LOC106317789, LOC106318028, LOC106318064,
LOC106318104, LOC106318115, LOC106318171, LOC106318187, LOC106318281, LOC106318334, LOC106318364, LOC106318502, LOC106318677, LOC106318850, LOC106318952, LOC106318978, LOC106319024, LOC106319161, LOC106319200, LOC106319244, LOC106319292, LOC106319340, LOC106319482, LOC106319484, LOC106319547, LOC106319557, LOC106319681, LOC106319776, LOC106319860,
LOC106320158, LOC106320161, LOC106320187, LOC106320214, LOC106320215, LOC106320255, LOC106320314, LOC106320448, LOC106320587, LOC106320668, LOC106320670, LOC106320671, LOC106320819, LOC106320979, LOC106321071, LOC106321087, LOC106321090, LOC106321229, LOC106321536, LOC106321570, LOC106321594, LOC106321724, LOC106321885, LOC106321929, LOC106322253,
LOC106322443, LOC106322508, LOC106322542, LOC106322556, LOC106322800, LOC106322802, LOC106322872, LOC106322919, LOC106322945, LOC106323264, LOC106323406, LOC106323475, LOC106323517, LOC106323637, LOC106323640, LOC106324014, LOC106324117, LOC106324284, LOC106324466, LOC106324572, LOC106324619, LOC106324621, LOC106324638, LOC106324698, LOC106324841,
LOC106324855, LOC106325046, LOC106325155, LOC106325319, LOC106325342, LOC106325482, LOC106325691, LOC106325928, LOC106325945, LOC106325975, LOC106326135, LOC106326190, LOC106326283, LOC106326381, LOC106326442, LOC106326540, LOC106326755, LOC106326764, LOC106326843, LOC106327125, LOC106327188, LOC106327222, LOC106327300, LOC106327419, LOC106327479,
LOC106327541, LOC106327555, LOC106327656, LOC106327700, LOC106327757, LOC106327787, LOC106328067, LOC106328079, LOC106328110, LOC106328146, LOC106328447, LOC106328646, LOC106328745, LOC106328779, LOC106328899, LOC106329068, LOC106329103, LOC106329137, LOC106329414, LOC106329417, LOC106329503, LOC106329620, LOC106329726, LOC106329763, LOC106329873,
LOC106329938, LOC106329969, LOC106330047, LOC106330345, LOC106330439, LOC106330477, LOC106330503, LOC106330814, LOC106330821, LOC106330828, LOC106330975, LOC106331040, LOC106331158, LOC106331182, LOC106331197, LOC106331214, LOC106331347, LOC106331418, LOC106331437, LOC106331515, LOC106331566, LOC106331634, LOC106331713, LOC106331798, LOC106331881,
LOC106331927, LOC106332102, LOC106332253, LOC106332262, LOC106332460, LOC106332600, LOC106332693, LOC106332833, LOC106332849, LOC106332970, LOC106333018, LOC106333028, LOC106333048, LOC106333328, LOC106333342, LOC106333573, LOC106333589, LOC106333701, LOC106334089, LOC106334178, LOC106334205, LOC106334270, LOC106334412, LOC106334446, LOC106334533,
LOC106334679, LOC106334815, LOC106334882, LOC106334950, LOC106334974, LOC106335043, LOC106335061, LOC106335116, LOC106335543, LOC106335605, LOC106335645, LOC106335681, LOC106335708, LOC106335781, LOC106335808, LOC106335809, LOC106335820, LOC106335896, LOC106335967, LOC106335988, LOC106335990, LOC106336278, LOC106336327, LOC106336417, LOC106336422,
LOC106336463, LOC106336504, LOC106336963, LOC106337010, LOC106337208, LOC106337232, LOC106337265, LOC106337312, LOC106337345, LOC106337377, LOC106337556, LOC106337695, LOC106337752, LOC106337917, LOC106338286, LOC106338443, LOC106338510, LOC106338607, LOC106338798, LOC106338806, LOC106338848, LOC106338920, LOC106339057, LOC106339179, LOC106339435,
LOC106339471, LOC106339472, LOC106339507, LOC106339571, LOC106339702, LOC106339835, LOC106339986, LOC106340023, LOC106340182, LOC106340191, LOC106340237, LOC106340458, LOC106340495, LOC106340607, LOC106340775, LOC106341025, LOC106341034, LOC106341429, LOC106341440, LOC106341528, LOC106341597, LOC106341598, LOC106341654, LOC106341865, LOC106342039,
LOC106342172, LOC106342202, LOC106342216, LOC106342358, LOC106342365, LOC106342375, LOC106342596, LOC106342621, LOC106342827, LOC106342830, LOC106342912, LOC106342958, LOC106342959, LOC106343045, LOC106343132, LOC106343283, LOC106343337, LOC106343520, LOC106343566, LOC106343610, LOC106343799, LOC106343903, LOC106343945, LOC106343950, LOC106343958,
LOC106343965, LOC106343999, LOC106344084, LOC106344251, LOC106344473, LOC106344526, LOC106344596, LOC106344938, LOC106344982, LOC106345007, LOC106345033, LOC106345060, nad6, orf135, TRNAA-AGC, TRNAD-GUC, TRNAL-AAG, TRNAR-ACG, TRNAY-GUA
